Tryptophan metabolism - Brevundimonas mediterranea
KEGG pathway bmed00380
Organism: Brevundimonas mediterranea (Prokaryotes > Bacteria > Alphaproteobacteria > Brevundimonas)
Genes are placed on KEGG's reference pathway by orthology. The organism may not use every step.
Class: Metabolism > Amino acid metabolism

## Reactions
L-Tryptophan => L-Formylkynurenine. L-Tryptophan + Oxygen <=> L-Formylkynurenine (R00678, EC 1.13.11.11). Catalysed by tryptophan 2,3-dioxygenase: GYM46_08310.
L-Formylkynurenine => L-Kynurenine. L-Formylkynurenine + H2O <=> Formate + L-Kynurenine (R01959, EC 3.5.1.9). Catalysed by arylformamidase: GYM46_03705.
3-Hydroxyanthranilate => Cinnavalininate. 2 3-Hydroxyanthranilate + 4 Oxygen <=> Cinnavalininate + 2 Superoxide + 2 Hydrogen peroxide + 2 H+ (R02670, EC 1.11.1.21). Catalysed by catalase-peroxidase: katG (GYM46_09505).
(Indol-3-yl)acetamide => Indole-3-acetate. (Indol-3-yl)acetamide + H2O <=> Indole-3-acetate + Ammonia (R03096, EC 3.5.1.4). Catalysed by amidase: GYM46_14490.
Formylanthranilate => Anthranilate. Formylanthranilate + H2O <=> Formate + Anthranilate (R00988, EC 3.5.1.9). Catalysed by arylformamidase: GYM46_03705.
3-Hydroxykynurenamine => 4,8-Dihydroxyquinoline. 3-Hydroxykynurenamine + Oxygen <=> 4,8-Dihydroxyquinoline + Ammonia + Hydrogen peroxide (R04907, EC 1.4.3.4). Catalysed by monoamine oxidase: GYM46_10110.
2-Oxoadipate => Glutaryl-CoA. 2-Oxoadipate + CoA + NAD+ <=> Glutaryl-CoA + CO2 + NADH + H+ (R01933, EC 1.2.1.-). Catalysed by dihydrolipoyl dehydrogenase: lpdA (GYM46_02235), lpdA (GYM46_07185), lpdA (GYM46_07770), lpdA (GYM46_08810), lpdA (GYM46_16315); 2-oxoglutarate dehydrogenase E2 component (dihydrolipoamide succinyltransferase): odhB (GYM46_06445).
Crotonoyl-CoA => (S)-3-Hydroxybutanoyl-CoA. (S)-3-Hydroxybutanoyl-CoA <=> Crotonoyl-CoA + H2O (R03026, EC 4.2.1.17). Catalysed by 3-hydroxyacyl-CoA dehydrogenase / enoyl-CoA hydratase / 3-hydroxybutyryl-CoA epimerase: GYM46_09645.
(S)-3-Hydroxybutanoyl-CoA => Acetoacetyl-CoA. (S)-3-Hydroxybutanoyl-CoA + NAD+ <=> Acetoacetyl-CoA + NADH + H+ (R01975, EC 1.1.1.35). Catalysed by 3-hydroxyacyl-CoA dehydrogenase / enoyl-CoA hydratase / 3-hydroxybutyryl-CoA epimerase: GYM46_09645.
Acetoacetyl-CoA => Acetyl-CoA. 2 Acetyl-CoA <=> CoA + Acetoacetyl-CoA (R00238, EC 2.3.1.16, 2.3.1.9). Catalysed by acetyl-CoA C-acetyltransferase: GYM46_05695, GYM46_07620, GYM46_09650, GYM46_10895.
5-Hydroxy-N-formylkynurenine => 5-Hydroxykynurenine. 5-Hydroxy-N-formylkynurenine + H2O <=> 5-Hydroxykynurenine + Formate (R04911, EC 3.5.1.9). Catalysed by arylformamidase: GYM46_03705.
5-Hydroxykynurenamine => 4,6-Dihydroxyquinoline. 5-Hydroxykynurenamine + H2O + Oxygen <=> 4,6-Dihydroxyquinoline + Ammonia + Hydrogen peroxide + H2O (R04908, EC 1.4.3.4). Catalysed by monoamine oxidase: GYM46_10110.
Serotonin => 5-Hydroxyindoleacetaldehyde. Serotonin + H2O + Oxygen <=> 5-Hydroxyindoleacetaldehyde + Ammonia + Hydrogen peroxide (R02908, EC 1.4.3.4). Catalysed by monoamine oxidase: GYM46_10110.
Tryptamine => Indole-3-acetaldehyde. Tryptamine + H2O + Oxygen <=> Indole-3-acetaldehyde + Ammonia + Hydrogen peroxide (R02173, EC 1.4.3.4). Catalysed by monoamine oxidase: GYM46_10110.
